Organism: Acetanaerobacterium elongatum. Proteins placed by automatic annotation (unreviewed entries).

Sub-pathway: L-leucine from 3-methyl-2-oxobutanoate
Step 1 of 4: 2-isopropylmalate synthase (EC 2.3.3.13). Genes: leuA (SAMN05192585_14411, A0A1H0FVE2)
  3-methyl-2-oxobutanoate + acetyl-CoA + H2O = (2S)-2-isopropylmalate + CoA + H(+) [RHEA:21524]
Step 2 of 4: 3-isopropylmalate dehydratase (EC 4.2.1.33). Genes: leuC (SAMN05192585_14414, A0A1H0FVQ8), leuD (SAMN05192585_14415, A0A1H0FW16)
  (2R,3S)-3-isopropylmalate = (2S)-2-isopropylmalate [RHEA:32287]
Step 3 of 4: 3-isopropylmalate dehydrogenase (EC 1.1.1.85). Genes: leuB (SAMN05192585_14416, A0A1H0FVX5)
  (2R,3S)-3-isopropylmalate + NAD(+) = 4-methyl-2-oxopentanoate + CO2 + NADH [RHEA:32271]
Step 4 of 4: branched-chain-amino-acid transaminase (EC 2.6.1.42). Genes: SAMN05192585_12054 (A0A1H0BTH4)
  L-isoleucine + 2-oxoglutarate = (S)-3-methyl-2-oxopentanoate + L-glutamate [RHEA:24801]
  L-valine + 2-oxoglutarate = 3-methyl-2-oxobutanoate + L-glutamate [RHEA:24813]
  L-leucine + 2-oxoglutarate = 4-methyl-2-oxopentanoate + L-glutamate [RHEA:18321]

Pathway: L-leucine biosynthesis (amino-acid biosynthesis) in Acetanaerobacterium elongatum.
